# Calcium signaling pathway - Seriola dumerili (greater amberjack)
KEGG pathway sdu04020
Organism: Seriola dumerili (greater amberjack) (Eukaryotes > Animals > Fishes > other Teleostei)
Projected from a reference pathway through KEGG orthologs, so not all of it need apply to this organism.
Class: Environmental Information Processing > Signal transduction

## Interactions and regulation (reference wiring, genes placed by orthology)
* slc8a2b group (slc8a2b, slc8a4a, slc8a2a, slc8a3, slc8a1b, slc8a4b, 111237558 [SLC8A]) is linked to Sodium cation and Calcium cation (relation type not given).
* Calcium cation is linked to plcd3a group (plcd3a, plcd4b, plcd1a, plcd4a, plcd3b, 111228795 [PLCD]) and mcu (relation type not given).
* plcd3a group is linked to itpr1b group (itpr1b, itpr2, itpr3, 111221798 [ITPR1]) via D-myo-Inositol 1,4,5-trisphosphate.
* plcd3a group is linked to prkcab group (prkcab, prkca, prkcbb, prkcg, 111216674 [PRKCB]) via Diacylglycerol.
* itpr1b group is linked to Calcium cation (relation type not given).
* prkcab group is linked to Calcium cation (relation type not given).
* chrm3a group (chrm3a, chrm5b, chrm5a, adrb1, adrb2a, adrb3a, drd1b, drd1a, hrh2b, hrh2a, htr4, htr5ab, htr6, htr7, htr7c, adora2aa, adora2ab, adora2b, drd5a, 111237062 [CHRM3], 111217142 [ADRB2], 111231393 [DRD1], 111231399 [HTR4], si:dkey-247m21.3, 111232322 [ADORA2A], 111224225 [DRD5], 111237049 [DRD5]) activates gnas group (gnas, gnal, 111223941 [GNAS], 111236865 [GNAL]).
* gnas group activates adcy2a group (adcy2a, adcy2b, adcy3a, adcy7, adcy8, adcy9, adcy9a, 111227562 [ADCY1], 111231027 [ADCY1], 111238586 [ADCY2], 111236629 [ADCY3], 111235549 [ADCY8], si:dkey-206f10.1).
* adcy2a group is linked to prkacba/prkacaa/prkacab via 3',5'-Cyclic AMP.
* prkacba/prkacaa/prkacab inhibits pln1 by phosphorylation.
* pln1 inhibits atp2a1l group (atp2a1l, atp2a3, atp2a1, atp2a2b, 111228785 [ATP2A], si:dkey-28b4.8).
* atp2a1l group is linked to Calcium cation (relation type not given).
* atp2b2 group (atp2b2, atp2b1a, atp2b3b, 111219522 [ATP2B], 111235946 [ATP2B]) is linked to Calcium cation (relation type not given).
* stim1a group (stim1a, stim2b, 111239518 [STIM1], 111231503 [STIM2]) activates orai1b/orai2/111230954 [ORAI1].
* orai1b/orai2/111230954 [ORAI1] is linked to Calcium cation (relation type not given).
* sln inhibits atp2a1l group.
* The complex of vdac1/vdac3/zgc:56235 + ppifb group (ppifb, ppifa, ppiaa, 111239652 [PPIF]) + slc25a4/slc25a5/si:dkey-251i10.1 is linked to Calcium cation (relation type not given).
* tnnc1a group (tnnc1a, tnnc1b, 111234726 [TNNC2], 111234727 [TNNC2]) is linked to Calcium cation (relation type not given).
* cacna1c group (cacna1c, cacna1db, cacna1da, cacna1fa, cacna1fb, 111219219 [CACNA1S], 111221701 [CACNA1S]) is linked to Calcium cation (relation type not given).
* cacna1c group activates ryr1b group (ryr1b, ryr2b, ryr2a, ryr3, 111234542 [RYR1], 111225977 [RYR3]).
* ryr1b group is linked to Calcium cation (relation type not given).
* cacna1aa group (cacna1aa, cacna1ab, cacna1bb, cacna1ba, cacna1eb, cacna1ea) is linked to Calcium cation (relation type not given).
* cacna1g group (cacna1g, cacna1ia, 111216922 [CACNA1I], 111235868 [CACNA1I]) is linked to Calcium cation (relation type not given).
* grin1b group (grin1b, grin2aa, grin2ba, grin2bb, grin3a, grin3bb, p2rx2, p2rx3a, p2rx7, 111225774 [GRIN3B], 111229778 [P2RX4]) is linked to Calcium cation (relation type not given).
* hrc binds 111236317 [TRDN].
* hrc binds atp2a1l group.
* phkg2 group (phkg2, phkg1, phkb, phka2, phka1a) binds calm1b group (calm1b, calm2a, calml4a, calm1a, calml4b, calm3a, 111222843 [CALM]).
* calm1b group activates mylk5 group (mylk5, mylk4b, mylka, mylk4a, 111220055 [MYLK]), pde1b group (pde1b, pde1cb, pde1a, 111239302 [PDE1]) and adcy3a group (adcy3a, adcy8, 111227562 [ADCY1], 111231027 [ADCY1], 111236629 [ADCY3], 111235549 [ADCY8], si:dkey-206f10.1).
* calm1b group is linked to Calcium cation (relation type not given).
* calm1b group binds nos1.
* ppp3cb group (ppp3cb, ppp3cca, ppp3ca, ppp3ccb, ppp3r1, 111237590 [PPP3R]) binds calm1b group.
* ppp3cb group activates nfatc1 group (nfatc1, nfatc2a, nfatc3a, nfatc3b, nfatc4, 111227860 [NFATC1], 111233569 [NFATC2]) and tfeb by dephosphorylation.
* camk1b group (camk1b, camk1ga, camk1a, camk1da, camk1db, camk1gb, camk2d1, camk2b1, camk2g2, camk2d2, camk2a, camk2b2, 111220297 [CAMK2], si:ch73-60h1.1) binds calm1b group.
* egf group (egf, tgfa, pdgfab, pdgfba, pdgfd, pdgfc, fgf1a, fgf2, fgf3, fgf8a, fgf4, fgf6, fgf20b, fgf16, fgf5, fgf9, fgf17, fgf8b, fgf22, fgf24, fgf10a, fgf10b, fgf7, fgf18a, fgf19, fgf21, fgf23, vegfaa, vegfab, vegfd, vegfc, ngfa, ngfb, hgfa, hgfb, mst1, gdnfa, 111216525 [PDGFA], 111234449 [FGF1], 111224824 [FGF], 111229366 [FGF], 111230392 [FGF], 111225236 [FGF23], 111236702 [VEGFC_D], 111230929 [GDNF]) activates egfra group (egfra, erbb2, erbb3b, erbb3a, pdgfra, pdgfrb, fgfr1b, fgfr1a, fgfr2, fgfr3, fgfr4, flt1, kdrl, flt4, kdr, ntrk1, ntrk2a, ntrk2b, ntrk3b, met, mst1rb, ret, 111237405 [EGFR], 111218871 [ERBB4], 111233771 [ERBB4], 111239485 [PDGFRB], si:ch211-167j9.5, 111234822 [NTRK3], 111222844 [MST1R]).
* egfra group activates plcg1/plcg2/111227542 [PLCG1].
* plcg1/plcg2/111227542 [PLCG1] is linked to itpr1b group via D-myo-Inositol 1,4,5-trisphosphate.
* plcg1/plcg2/111227542 [PLCG1] is linked to prkcab group via Diacylglycerol.
* f2r group (f2r, bdkrb1, chrm2a, chrm3a, adra1aa, adra1ab, adra1b, adra1ba, adra1d, hrh1, htr2b, htr2cl1, htr2a, agtr1b, grpr, cckbrb, cckbra, cckar, cxcr4, ednraa, ednrba, tacr1a, tacr2, tacr3a, tacr3l, avpr1aa, oxtra, lhcgr, ptger1c, ptger1a, ptger3, ptgfr, tbxa2r, ptafr, trhra, trhr2, trhrb, ltb4r2b, cysltr1, grm1a, grm5a, grm5b, 111239586 [F2R], 111225427 [BDKRB2], 111225428 [BDKRB2], 111225747 [BDKRB2], 111225851 [BDKRB2], si:dkey-63b1.1, 111228487 [CHRM2], 111237062 [CHRM3], 111218012 [GRPR], 111228808 [CXCR4], 111239714 [EDNRA], 111218901 [EDNRB], 111226575 [EDNRB], 111221301 [NTSR1], 111239669 [TACR1], 111224750 [AVPR1A], 111220557 [LHCGR], 111223722 [PTGER1], 111235084 [TRHR], 111233133 [CYSLTR1], 111225349 [GRM1]) activates gna14a group (gna14a, 111226150 [GNAQ], 111230911 [GNAQ], 111239870 [GNAQ], 111239871 [GNAQ], 111232198 [GNA11], 111232216 [GNA15]).
* gna14a group activates plcb2 group (plcb2, plcb3, plcb1l, plcb4, 111227394 [PLCB]).
* plcb2 group is linked to itpr1b group via D-myo-Inositol 1,4,5-trisphosphate.
* plcb2 group is linked to prkcab group via Diacylglycerol.
* plce1 is linked to itpr1b group via D-myo-Inositol 1,4,5-trisphosphate.
* plce1 is linked to prkcab group via Diacylglycerol.
* plce1 is linked to 3',5'-Cyclic AMP (relation type not given).
* 111229863 [PLCZ] is linked to itpr1b group via D-myo-Inositol 1,4,5-trisphosphate.
* 111229863 [PLCZ] is linked to prkcab group via Diacylglycerol.
* casq2/111222686 [CASQ2] binds the complex of 111236317 [TRDN] + asph/unm_hu7910 + ryr1b group.
* ptk2bb/111239921 [PTK2B] is linked to Calcium cation (relation type not given).
* 111224346 [CD38]/111224354 [CD38] is linked to ryr1b group via Cyclic ADP-ribose.
* 111224346 [CD38]/111224354 [CD38] is linked to ATP and NADH (relation type not given).
* 111224346 [CD38]/111224354 [CD38] is linked to tpcn1/tpcn2 via Nicotinic acid adenine dinucleotide phosphate.
* tpcn1/tpcn2 is linked to Calcium cation (relation type not given).
* sphk2/sphk1/111230210 [SPHK] is linked to Sphingosine 1-phosphate (relation type not given).
* 1-Phosphatidyl-1D-myo-inositol 3,5-bisphosphate is linked to tpcn1/tpcn2 and mcoln1a/mcoln2 (relation type not given).
* mcoln1a/mcoln2 is linked to Calcium cation (relation type not given).
* itpkb group (itpkb, itpka, itpkca, itpkcb) is linked to Calcium cation (relation type not given).

## Genes
* asph (111233829): fibrous sheath CABYR-binding protein-like [K00476; EC 1.14.11.16]
* unm_hu7910 (111237396): aspartyl/asparaginyl beta-hydroxylase isoform X1 [K00476; EC 1.14.11.16]
* phkg2 (111219834): phosphorylase b kinase gamma catalytic chain, liver/testis isoform isoform X1 [K00871; EC 2.7.11.19]
* phkg1 (111228039): phosphorylase b kinase gamma catalytic chain, skeletal muscle/heart isoform [K00871; EC 2.7.11.19]
* mylk5 (111217682): myosin light chain kinase, smooth muscle-like [K00907; EC 2.7.11.18]
* 111220055: myosin light chain kinase, smooth muscle-like [K00907; EC 2.7.11.18]
* mylk4b (111227561): myosin light chain kinase 2, skeletal/cardiac muscle-like [K00907; EC 2.7.11.18]
* mylka (111230430): myosin light chain kinase, smooth muscle-like [K00907; EC 2.7.11.18]
* mylk4a (111231110): myosin light chain kinase 2, skeletal/cardiac muscle-like isoform X1 [K00907; EC 2.7.11.18]
* itpkb (111216315): inositol-trisphosphate 3-kinase B isoform X1 [K00911; EC 2.7.1.127]
* itpka (111225692): inositol-trisphosphate 3-kinase A-like [K00911; EC 2.7.1.127]
* itpkca (111234572): inositol-trisphosphate 3-kinase C-like isoform X1 [K00911; EC 2.7.1.127]
* itpkcb (111238136): inositol-trisphosphate 3-kinase C-like [K00911; EC 2.7.1.127]
* plcg1 (111219324): 1-phosphatidylinositol 4,5-bisphosphate phosphodiesterase gamma-1 [K01116; EC 3.1.4.11]
* 111227542: 1-phosphatidylinositol 4,5-bisphosphate phosphodiesterase gamma-1-like [K01116; EC 3.1.4.11]
* 111224346: ADP-ribosyl cyclase/cyclic ADP-ribose hydrolase 1-like [K01242; EC 3.2.2.6, 2.4.99.20]
* 111224354: ADP-ribosyl cyclase/cyclic ADP-ribose hydrolase 1-like [K01242; EC 3.2.2.6, 2.4.99.20]
* calm1b (111216424): calmodulin isoform X1 [K02183]
* calm2a (111220542): calmodulin-2 [K02183]
* 111222843: calglandulin-like isoform X1 [K02183]
* calml4a (111223290): calmodulin-like protein 4 [K02183]
* calm1a (111225267): calmodulin [K02183]
* calml4b (111236002): calmodulin-like protein 4 [K02183]
* calm3a (111238880): calmodulin-3 [K02183]
* ngfa (111218944): nerve growth factor-like [K02582]
* ngfb (111219495): nerve growth factor-like [K02582]
* prkcab (111227115): protein kinase C alpha type-like [K02677; EC 2.7.11.13]
* prkca (111236289): protein kinase C alpha type isoform X1 [K02677; EC 2.7.11.13]
* ntrk1 (111222591): high affinity nerve growth factor receptor [K03176; EC 2.7.10.1]
* f2r (111228371): proteinase-activated receptor 1 [K03914]
* 111239586: proteinase-activated receptor 1-like [K03914]
* 111225427: B2 bradykinin receptor-like [K03916]
* 111225428: B2 bradykinin receptor-like [K03916]
* 111225747: B2 bradykinin receptor-like [K03916]
* bdkrb1 (111225848): B2 bradykinin receptor-like [K03916]
* 111225851: B2 bradykinin receptor-like [K03916]
* si:dkey-63b1.1 (111237291): B2 bradykinin receptor-like [K03916]
* chrm2a (111224678): muscarinic acetylcholine receptor M2 isoform X1 [K04130]
* 111228487: muscarinic acetylcholine receptor M2-like [K04130]
* chrm3a (111235350): muscarinic acetylcholine receptor M3-like isoform X1 [K04131]
* 111237062: muscarinic acetylcholine receptor M1-like [K04131]
* chrm5b (111216361): muscarinic acetylcholine receptor M5 [K04133]
* chrm5a (111225830): muscarinic acetylcholine receptor M5-like [K04133]
* adra1aa (111230373): alpha-1A adrenergic receptor-like [K04135]
* adra1ab (111238488): alpha-1A adrenergic receptor-like [K04135]
* adra1b (111226616): alpha-1B adrenergic receptor [K04136]
* adra1ba (111239503): alpha-1A adrenergic receptor-like [K04136]
* adra1d (111231453): alpha-1D adrenergic receptor [K04137]
* adrb1 (111219546): beta-1 adrenergic receptor [K04141]
* 111217142: beta-2 adrenergic receptor-like [K04142]
* adrb2a (111226709): beta-2 adrenergic receptor-like [K04142]
* adrb3a (111230973): beta-4C adrenergic receptor-like [K04143]
* drd1b (111217213): D(1A) dopamine receptor [K04144]
* drd1a (111226681): D(1) dopamine receptor-like [K04144]
* 111231393: D(1) dopamine receptor-like [K04144]
* hrh1 (111224010): histamine H1 receptor [K04149]
* hrh2b (111222322): histamine H2 receptor-like [K04150]
* hrh2a (111232696): histamine H2 receptor [K04150]
* htr2b (111218433): 5-hydroxytryptamine receptor 2B isoform X1 [K04157]
* htr2cl1 (111233466): 5-hydroxytryptamine receptor 2C-like [K04157]
* htr2a (111237980): 5-hydroxytryptamine receptor 2A [K04157]
* 111231399: 5-hydroxytryptamine receptor 4-like [K04160]
* htr4 (111232592): 5-hydroxytryptamine receptor 4 [K04160]
* si:dkey-247m21.3 (111237471): 5-hydroxytryptamine receptor 4-like [K04160]
* htr5ab (111237934): 5-hydroxytryptamine receptor 5A [K04161]
* htr6 (111230704): 5-hydroxytryptamine receptor 6 [K04162]
* htr7 (111224241): 5-hydroxytryptamine receptor 7 [K04163]
* htr7c (111227398): 5-hydroxytryptamine receptor 7-like [K04163]
* agtr1b (111237875): type-1 angiotensin II receptor [K04166]
* 111218012: gastrin-releasing peptide receptor-like [K04169]
* grpr (111224815): gastrin-releasing peptide receptor [K04169]
* cxcr4 (111218724): C-X-C chemokine receptor type 4 [K04189]
* 111228808: C-X-C chemokine receptor type 4-like [K04189]
* cckbrb (111218599): cholecystokinin receptor-like [K04194]
* cckbra (111222731): cholecystokinin receptor-like [K04194]
* cckar (111235595): cholecystokinin receptor type A [K04194]
* ednraa (111216566): endothelin-1 receptor [K04197]
* 111239714: endothelin-1 receptor-like isoform X1 [K04197]
* 111218901: endothelin receptor type B-like [K04198]
* 111226575: endothelin receptor type B-like [K04198]
* ednrba (111229118): endothelin receptor type B-like [K04198]
* 111221301: neurotensin receptor type 1-like [K04211]
* tacr1a (111229981): substance-P receptor [K04222]
* 111239669: substance-P receptor-like [K04222]
* tacr2 (111219097): substance-K receptor [K04223]
* tacr3a (111231434): neuromedin-K receptor [K04224]
* tacr3l (111236622): LOW QUALITY PROTEIN: neuromedin-K receptor-like [K04224]
* 111224750: arg8-vasotocin receptor-like [K04226]
* avpr1aa (111229697): arg8-vasotocin receptor-like [K04226]
* oxtra (111222143): isotocin receptor-like [K04229]
* lhcgr (111220549): lutropin-choriogonadotropic hormone receptor-like [K04248]
* 111220557: LOW QUALITY PROTEIN: lutropin-choriogonadotropic hormone receptor-like [K04248]
* 111223722: prostaglandin E2 receptor EP1 subtype-like [K04258]
* ptger1c (111227287): prostaglandin E2 receptor EP1 subtype-like [K04258]
* ptger1a (111229309): prostaglandin E2 receptor EP1 subtype-like [K04258]
* ptger3 (111235251): prostaglandin E2 receptor EP3 subtype [K04260]
* ptgfr (111232158): prostaglandin F2-alpha receptor [K04262]
* tbxa2r (111217398): thromboxane A2 receptor [K04264]
* adora2aa (111231930): adenosine receptor A2a-like [K04266]
* 111232322: adenosine receptor A1-like [K04266]
* adora2ab (111238951): adenosine receptor A2a-like [K04266]
* adora2b (111222270): adenosine receptor A2b [K04267]
* ptafr (111226071): platelet-activating factor receptor [K04279]
* trhra (111227822): thyrotropin-releasing hormone receptor [K04282]
* trhr2 (111229670): thyrotropin-releasing hormone receptor-like [K04282]
* trhrb (111230588): thyrotropin-releasing hormone receptor-like [K04282]
* 111235084: thyrotropin-releasing hormone receptor-like [K04282]
* ltb4r2b (111231262): leukotriene B4 receptor 1-like [K04297]
* cysltr1 (111226629): cysteinyl leukotriene receptor 1 [K04322]
* 111233133: cysteinyl leukotriene receptor 2-like isoform X1 [K04322]
* cacna1aa (111227043): LOW QUALITY PROTEIN: voltage-dependent P/Q-type calcium channel subunit alpha-1A-like [K04344]
* cacna1ab (111235833): voltage-dependent P/Q-type calcium channel subunit alpha-1A [K04344]
* prkacba (111220870): cAMP-dependent protein kinase catalytic subunit beta isoform X1 [K04345; EC 2.7.11.11]
* prkacaa (111227008): cAMP-dependent protein kinase catalytic subunit alpha [K04345; EC 2.7.11.11]
* prkacab (111229212): cAMP-dependent protein kinase catalytic subunit alpha [K04345; EC 2.7.11.11]
* ppp3cb (111226639): serine/threonine-protein phosphatase 2B catalytic subunit alpha isoform-like isoform X1 [K04348; EC 3.1.3.16]
* ppp3cca (111228063): serine/threonine-protein phosphatase 2B catalytic subunit gamma isoform-like isoform X1 [K04348; EC 3.1.3.16]
* ppp3ca (111231600): serine/threonine-protein phosphatase 2B catalytic subunit alpha isoform isoform X1 [K04348; EC 3.1.3.16]
* ppp3ca (111234460): serine/threonine-protein phosphatase 2B catalytic subunit alpha isoform-like isoform X1 [K04348; EC 3.1.3.16]
* ppp3ccb (111238025): serine/threonine-protein phosphatase 2B catalytic subunit gamma isoform-like isoform X1 [K04348; EC 3.1.3.16]
* egf (111232468): pro-epidermal growth factor [K04357]
* fgf3 (111219490): fibroblast growth factor 3 [K04358]
* fgf8a (111220642): fibroblast growth factor 8 isoform X1 [K04358]
* fgf4 (111221801): fibroblast growth factor 4 [K04358]
* 111224824: fibroblast growth factor 6-like [K04358]
* fgf6 (111225248): fibroblast growth factor 6 [K04358]
* fgf20b (111226673): fibroblast growth factor 20-like [K04358]
* fgf16 (111226700): fibroblast growth factor 16 [K04358]
* fgf5 (111228003): fibroblast growth factor 5 [K04358]
* fgf9 (111228103): fibroblast growth factor 4A-like [K04358]
* fgf17 (111229105): fibroblast growth factor 17 isoform X1 [K04358]
* fgf8b (111229280): fibroblast growth factor 8b-like [K04358]
* 111229366: fibroblast growth factor 20-like [K04358]
* 111230392: fibroblast growth factor 4-like [K04358]
* fgf22 (111232136): fibroblast growth factor 22 [K04358]
* fgf24 (111232662): fibroblast growth factor 18-like [K04358]
* fgf10a (111234149): fibroblast growth factor 10-like [K04358]
* fgf10b (111236454): fibroblast growth factor 10 [K04358]
* fgf7 (111238669): fibroblast growth factor 7 [K04358]
* fgf18a (111239442): fibroblast growth factor 18-like [K04358]
* 111216525: platelet-derived growth factor subunit A-like [K04359]
* pdgfab (111227111): platelet-derived growth factor subunit A [K04359]
* ntrk2a (111230804): BDNF/NT-3 growth factors receptor [K04360; EC 2.7.10.1]
* ntrk2b (111239875): BDNF/NT-3 growth factors receptor-like [K04360; EC 2.7.10.1]
* egfra (111231258): epidermal growth factor receptor [K04361; EC 2.7.10.1]
* 111237405: melanoma receptor tyrosine-protein kinase-like isoform X1 [K04361; EC 2.7.10.1]
* fgfr1b (111224260): fibroblast growth factor receptor 1-A-like [K04362; EC 2.7.10.1]
* fgfr1a (111226155): fibroblast growth factor receptor 1-A-like isoform X1 [K04362; EC 2.7.10.1]
* si:ch211-167j9.5 (111226297): tyrosine kinase receptor Cad96Ca-like [K04362; EC 2.7.10.1]
* pdgfra (111226338): platelet-derived growth factor receptor alpha [K04363; EC 2.7.10.1]
* nfatc1 (111220887): nuclear factor of activated T-cells, cytoplasmic 1-like [K04446]
* 111227860: nuclear factor of activated T-cells, cytoplasmic 1-like [K04446]
* 111220297: calcium/calmodulin-dependent protein kinase type II subunit gamma-like isoform X1 [K04515; EC 2.7.11.17]
* camk2d1 (111223622): calcium/calmodulin-dependent protein kinase type II delta 1 chain isoform X1 [K04515; EC 2.7.11.17]
* camk2b1 (111227336): calcium/calmodulin-dependent protein kinase type II subunit beta-like [K04515; EC 2.7.11.17]
* camk2g2 (111227433): calcium/calmodulin-dependent protein kinase type II subunit gamma isoform X1 [K04515; EC 2.7.11.17]
* camk2d2 (111231374): calcium/calmodulin-dependent protein kinase type II delta 2 chain isoform X1 [K04515; EC 2.7.11.17]
* camk2a (111239525): calcium/calmodulin-dependent protein kinase type II subunit alpha [K04515; EC 2.7.11.17]
* camk2b2 (111239672): calcium/calmodulin-dependent protein kinase type II subunit beta [K04515; EC 2.7.11.17]
* 111225349: metabotropic glutamate receptor 1-like [K04603]
* grm1a (111240111): metabotropic glutamate receptor 1 isoform X1 [K04603]
* grm5a (111217123): metabotropic glutamate receptor 5-like [K04604]
* grm5b (111224046): metabotropic glutamate receptor 5 [K04604]
* gnas (111218983): guanine nucleotide-binding protein G(s) subunit alpha isoform X1 [K04632]
* 111223941: guanine nucleotide-binding protein G(s) subunit alpha isoforms short-like isoform X1 [K04632]
* gnal (111231069): guanine nucleotide-binding protein G(olf) subunit alpha isoform X1 [K04633]
* 111236865: guanine nucleotide-binding protein G(olf) subunit alpha-like isoform X1 [K04633]
* 111226150: guanine nucleotide-binding protein G(q) subunit alpha-like isoform X1 [K04634]
* 111230911: guanine nucleotide-binding protein G(q) subunit alpha [K04634]
* 111239870: guanine nucleotide-binding protein G(q) subunit alpha-like [K04634]
* 111239871: guanine nucleotide-binding protein subunit alpha-11-like [K04634]
* 111232198: guanine nucleotide-binding protein G(q) subunit alpha isoform X1 [K04635]
* gna14a (111230822): guanine nucleotide-binding protein subunit alpha-14-like [K04636]
* 111232216: guanine nucleotide-binding protein subunit alpha-11-like [K04637]
* sphk2 (111229972): sphingosine kinase 2 [K04718; EC 2.7.1.91]
* 111230210: sphingosine kinase 1-like [K04718; EC 2.7.1.91]
* sphk1 (111236346): sphingosine kinase 1 [K04718; EC 2.7.1.91]
* cacna1bb (111221156): voltage-dependent N-type calcium channel subunit alpha-1B-like [K04849]
* cacna1ba (111227530): voltage-dependent N-type calcium channel subunit alpha-1B-like [K04849]
* cacna1c (111224579): voltage-dependent L-type calcium channel subunit alpha-1C [K04850]
* cacna1db (111220529): voltage-dependent L-type calcium channel subunit alpha-1D-like [K04851]
* cacna1da (111222823): voltage-dependent L-type calcium channel subunit alpha-1D-like [K04851]
* cacna1eb (111230977): voltage-dependent R-type calcium channel subunit alpha-1E-like [K04852]
* cacna1ea (111240381): voltage-dependent R-type calcium channel subunit alpha-1E [K04852]
* cacna1fa (111234857): LOW QUALITY PROTEIN: voltage-dependent L-type calcium channel subunit alpha-1D-like [K04853]
* cacna1fb (111235435): LOW QUALITY PROTEIN: voltage-dependent L-type calcium channel subunit alpha-1D-like [K04853]
* cacna1g (111219652): voltage-dependent T-type calcium channel subunit alpha-1G-like [K04854]
* 111216922: voltage-dependent T-type calcium channel subunit alpha-1H-like [K04856]
* cacna1ia (111226995): voltage-dependent T-type calcium channel subunit alpha-1I-like [K04856]
* 111235868: voltage-dependent T-type calcium channel subunit alpha-1I-like [K04856]
* 111219219: dihydropyridine-sensitive L-type skeletal muscle calcium channel subunit alpha-1-like [K04857]
* 111221701: dihydropyridine-sensitive L-type skeletal muscle calcium channel subunit alpha-1-like [K04857]
* itpr1b (111221456): inositol 1,4,5-trisphosphate receptor type 1-like [K04958]
* 111221798: inositol 1,4,5-trisphosphate receptor type 1-like [K04958]
* itpr2 (111228375): inositol 1,4,5-trisphosphate receptor type 2 [K04959]
* itpr3 (111235419): inositol 1,4,5-trisphosphate receptor type 3 [K04960]
* ryr1b (111216778): ryanodine receptor 1-like [K04961]
* 111234542: ryanodine receptor 1-like [K04961]
* ryr2b (111235207): ryanodine receptor 2 [K04962]
* ryr2a (111237061): ryanodine receptor 2 [K04962]
* 111225977: ryanodine receptor 3 [K04963]
* ryr3 (111237067): ryanodine receptor 3 [K04963]
* mcoln1a (111236353): mucolipin-1-like [K04992]
* mcoln2 (111231626): mucolipin 2 [K04993]
* erbb2 (111219739): receptor tyrosine-protein kinase erbB-2 [K05083; EC 2.7.10.1]
* erbb3b (111219064): receptor tyrosine-protein kinase erbB-3-like [K05084; EC 2.7.10.1]
* erbb3a (111221725): receptor tyrosine-protein kinase erbB-3 [K05084; EC 2.7.10.1]
* 111218871: receptor tyrosine-protein kinase erbB-4-like [K05085; EC 2.7.10.1]
* 111233771: receptor tyrosine-protein kinase erbB-4-like [K05085; EC 2.7.10.1]
* pdgfrb (111226471): platelet-derived growth factor receptor beta [K05089; EC 2.7.10.1]
* 111239485: platelet-derived growth factor receptor beta-like [K05089; EC 2.7.10.1]
* fgfr2 (111220545): fibroblast growth factor receptor 2 isoform X1 [K05093; EC 2.7.10.1]
* fgfr3 (111226196): fibroblast growth factor receptor 3 [K05094; EC 2.7.10.1]
* fgfr4 (111234275): fibroblast growth factor receptor 4-like [K05095; EC 2.7.10.1]
* flt1 (111221028): vascular endothelial growth factor receptor 1 [K05096; EC 2.7.10.1]
* kdrl (111232404): vascular endothelial growth factor receptor kdr-like [K05096; EC 2.7.10.1]
* flt4 (111226519): vascular endothelial growth factor receptor 3 [K05097; EC 2.7.10.1]
* kdr (111226355): vascular endothelial growth factor receptor 2 isoform X1 [K05098; EC 2.7.10.1]
* met (111220524): hepatocyte growth factor receptor [K05099; EC 2.7.10.1]
* mst1rb (111221566): macrophage-stimulating protein receptor isoform X1 [K05100; EC 2.7.10.1]
* 111222844: macrophage-stimulating protein receptor-like isoform X1 [K05100; EC 2.7.10.1]
* ntrk3b (111221530): NT-3 growth factor receptor [K05101; EC 2.7.10.1]
* 111234822: NT-3 growth factor receptor-like isoform X1 [K05101; EC 2.7.10.1]
* ret (111220596): proto-oncogene tyrosine-protein kinase receptor Ret isoform X1 [K05126; EC 2.7.10.1]
* grin1b (111236133): glutamate receptor ionotropic, NMDA 1-like [K05208]
* grin2aa (111230208): glutamate receptor ionotropic, NMDA 2A [K05209]
* grin2ba (111223739): glutamate receptor ionotropic, NMDA 2B-like [K05210]
* grin2bb (111231538): glutamate receptor ionotropic, NMDA 2B-like [K05210]
* grin3a (111237488): glutamate receptor ionotropic, NMDA 3A [K05213]
* 111225774: glutamate receptor ionotropic, NMDA 3B [K05214]
* grin3bb (111236188): glutamate receptor ionotropic, NMDA 3B [K05214]
* p2rx2 (111231133): P2X purinoceptor 2 [K05216]
* p2rx3a (111232413): P2X purinoceptor 3-like [K05217]
* 111229778: P2X purinoceptor 4 [K05218]
* p2rx7 (111238531): P2X purinoceptor 7 [K05220]
* vegfaa (111227814): vascular endothelial growth factor A-A-like isoform X1 [K05448]
* vegfab (111238405): vascular endothelial growth factor A isoform X1 [K05448]
* vegfd (111224831): vascular endothelial growth factor D [K05449]
* vegfc (111230477): vascular endothelial growth factor C [K05449]
* 111236702: vascular endothelial growth factor C-like [K05449]
* pdgfd (111224145): platelet-derived growth factor D isoform X1 [K05450]
* pdgfc (111232625): platelet-derived growth factor C [K05450]
* 111230929: glial cell line-derived neurotrophic factor-like [K05452]
* gdnfa (111234245): glial cell line-derived neurotrophic factor [K05452]
* hgfa (111224573): hepatocyte growth factor-like [K05460]
* hgfb (111228480): hepatocyte growth factor [K05460]
* drd5a (111221875): D(1B) dopamine receptor [K05840]
* 111224225: D(1)-like dopamine receptor [K05840]
* 111237049: D(5)-like dopamine receptor [K05840]
* slc8a2b (111216868): sodium\/calcium exchanger 2-like [K05849]
* slc8a4a (111222209): sodium\/calcium exchanger 1-like [K05849]
* slc8a2a (111222347): sodium\/calcium exchanger 2-like [K05849]
* slc8a3 (111225635): sodium\/calcium exchanger 3-like isoform X1 [K05849]
* slc8a1b (111227417): sodium\/calcium exchanger 1 isoform X1 [K05849]
* slc8a4b (111231289): sodium\/calcium exchanger 1-like [K05849]
* 111237558: sodium\/calcium exchanger 1-like isoform X1 [K05849]
* 111219522: plasma membrane calcium-transporting ATPase 1-like isoform X1 [K05850; EC 7.2.2.10]
* atp2b2 (111224023): plasma membrane calcium-transporting ATPase 2 isoform X1 [K05850; EC 7.2.2.10]
* atp2b1a (111224510): plasma membrane calcium-transporting ATPase 1 isoform X1 [K05850; EC 7.2.2.10]
* 111235946: plasma membrane calcium-transporting ATPase 1-like [K05850; EC 7.2.2.10]
* atp2b3b (111236979): plasma membrane calcium-transporting ATPase 3 [K05850; EC 7.2.2.10]
* pln1 (111236751): cardiac phospholamban [K05852]
* atp2a1l (111219939): sarcoplasmic/endoplasmic reticulum calcium ATPase 1 isoform X1 [K05853; EC 7.2.2.10]
* atp2a3 (111222349): sarcoplasmic/endoplasmic reticulum calcium ATPase 3 [K05853; EC 7.2.2.10]
* 111228785: sarcoplasmic/endoplasmic reticulum calcium ATPase 2-like [K05853; EC 7.2.2.10]
* atp2a1 (111230224): sarcoplasmic/endoplasmic reticulum calcium ATPase 1-like [K05853; EC 7.2.2.10]
* si:dkey-28b4.8 (111230479): sarcoplasmic/endoplasmic reticulum calcium ATPase 2-like [K05853; EC 7.2.2.10]
* atp2a2b (111238950): sarcoplasmic/endoplasmic reticulum calcium ATPase 2 isoform X1 [K05853; EC 7.2.2.10]
* plcd3a (111217525): 1-phosphatidylinositol 4,5-bisphosphate phosphodiesterase delta-3 [K05857; EC 3.1.4.11]
* plcd4b (111218296): 1-phosphatidylinositol 4,5-bisphosphate phosphodiesterase delta-4 [K05857; EC 3.1.4.11]
* plcd1a (111220922): 1-phosphatidylinositol 4,5-bisphosphate phosphodiesterase delta-1-like isoform X1 [K05857; EC 3.1.4.11]
* 111228795: 1-phosphatidylinositol 4,5-bisphosphate phosphodiesterase delta-1-like isoform X1 [K05857; EC 3.1.4.11]
* plcd4a (111232712): 1-phosphatidylinositol 4,5-bisphosphate phosphodiesterase delta-4-like [K05857; EC 3.1.4.11]
* plcd3b (111237064): 1-phosphatidylinositol 4,5-bisphosphate phosphodiesterase delta-3-A-like [K05857; EC 3.1.4.11]
* plcb2 (111225989): LOW QUALITY PROTEIN: 1-phosphatidylinositol 4,5-bisphosphate phosphodiesterase beta-2 [K05858; EC 3.1.4.11]
* 111227394: 1-phosphatidylinositol 4,5-bisphosphate phosphodiesterase beta-1-like [K05858; EC 3.1.4.11]
* plcb3 (111231312): 1-phosphatidylinositol 4,5-bisphosphate phosphodiesterase beta-3 [K05858; EC 3.1.4.11]
* plcb1l (111240392): 1-phosphatidylinositol 4,5-bisphosphate phosphodiesterase beta-1 isoform X1 [K05858; EC 3.1.4.11]
* plcb4 (111240424): 1-phosphatidylinositol 4,5-bisphosphate phosphodiesterase beta-4 isoform X1 [K05858; EC 3.1.4.11]
* plcg2 (111229657): 1-phosphatidylinositol 4,5-bisphosphate phosphodiesterase gamma-2 [K05859; EC 3.1.4.11]
* plce1 (111219885): 1-phosphatidylinositol 4,5-bisphosphate phosphodiesterase epsilon-1 [K05860; EC 3.1.4.11]
* 111229863: 1-phosphatidylinositol 4,5-bisphosphate phosphodiesterase zeta-1-like [K05861; EC 3.1.4.11]
* vdac1 (111234508): voltage-dependent anion channel protein 1 [K05862]
* slc25a4 (111231425): ADP\/ATP translocase 1 [K05863]
* slc25a5 (111232386): ADP\/ATP translocase 3 [K05863]
* si:dkey-251i10.1 (111234285): ADP\/ATP translocase 2 [K05863]
* tnnc1a (111217292): troponin C, slow skeletal and cardiac muscles [K05865]
* tnnc1b (111233765): troponin C, slow skeletal and cardiac muscles-like [K05865]
* si:ch73-60h1.1 (111231823): calcium/calmodulin-dependent protein kinase type IV-like isoform X1 [K05869; EC 2.7.11.17]
* ptk2bb (111237992): protein-tyrosine kinase 2-beta-like isoform X1 [K05871; EC 2.7.10.2]
* 111239921: protein-tyrosine kinase 2-beta-like [K05871; EC 2.7.10.2]
* ppp3r1 (111227385): calcineurin subunit B type 1 [K06268]
* 111237590: calcineurin subunit B type 1-like [K06268]
* phkb (111221956): phosphorylase b kinase regulatory subunit beta isoform X1 [K07190]
* phka2 (111224791): phosphorylase kinase alpha/beta subunit [K07190]
* phka1a (111233457): phosphorylase kinase alpha/beta subunit [K07190]
* 111227562: adenylate cyclase type 1-like [K08041; EC 4.6.1.1]
* 111231027: adenylate cyclase type 1-like isoform X1 [K08041; EC 4.6.1.1]
* adcy2a (111227902): adenylate cyclase type 2-like [K08042; EC 4.6.1.1]
* adcy2b (111233172): adenylate cyclase type 2-like [K08042; EC 4.6.1.1]
* 111238586: adenylate cyclase type 2-like [K08042; EC 4.6.1.1]
* adcy3a (111227842): LOW QUALITY PROTEIN: adenylate cyclase type 3-like [K08043; EC 4.6.1.1]
* 111236629: adenylate cyclase type 3-like [K08043; EC 4.6.1.1]
* adcy7 (111217971): adenylate cyclase type 7 isoform X1 [K08047; EC 4.6.1.1]
* adcy8 (111233908): adenylate cyclase type 8 [K08048; EC 4.6.1.1]
* 111235549: LOW QUALITY PROTEIN: adenylate cyclase type 8-like [K08048; EC 4.6.1.1]
* si:dkey-206f10.1 (111236701): adenylate cyclase type 8-like [K08048; EC 4.6.1.1]
* adcy9 (111227004): adenylate cyclase type 9 [K08049; EC 4.6.1.1]
* adcy9a (111229246): adenylate cyclase type 9-like [K08049; EC 4.6.1.1]
* tgfa (111222913): cell wall integrity and stress response component 1-like [K08774]
* camk1b (111221587): calcium/calmodulin-dependent protein kinase type 1-like isoform X1 [K08794; EC 2.7.11.17]
* camk1ga (111221683): calcium/calmodulin-dependent protein kinase type 1D-like [K08794; EC 2.7.11.17]
* camk1a (111222933): calcium/calmodulin-dependent protein kinase type 1-like [K08794; EC 2.7.11.17]
* camk1da (111224723): calcium/calmodulin-dependent protein kinase type 1D [K08794; EC 2.7.11.17]
* camk1db (111229831): calcium/calmodulin-dependent protein kinase type 1D-like [K08794; EC 2.7.11.17]
* camk1gb (111234959): calcium/calmodulin-dependent protein kinase type 1D-like [K08794; EC 2.7.11.17]
* ppifb (111219761): peptidyl-prolyl cis-trans isomerase A-like [K09565; EC 5.2.1.8]
* ppifa (111235364): peptidyl-prolyl cis-trans isomerase A-like [K09565; EC 5.2.1.8]
* ppiaa (111236950): peptidyl-prolyl cis-trans isomerase-like [K09565; EC 5.2.1.8]
* 111239652: peptidyl-prolyl cis-trans isomerase-like [K09565; EC 5.2.1.8]
* 111234726: troponin C, skeletal muscle [K12042]
* 111234727: troponin C, skeletal muscle-like [K12042]
* nos1 (111227324): nitric oxide synthase, brain [K13240; EC 1.14.13.39]
* pde1b (111223983): calcium/calmodulin-dependent 3',5'-cyclic nucleotide phosphodiesterase 1B isoform X1 [K13755; EC 3.1.4.17]
* pde1cb (111231212): calcium/calmodulin-dependent 3',5'-cyclic nucleotide phosphodiesterase 1A-like [K13755; EC 3.1.4.17]
* pde1a (111237960): calcium/calmodulin-dependent 3',5'-cyclic nucleotide phosphodiesterase 1A isoform X1 [K13755; EC 3.1.4.17]
* 111239302: calcium/calmodulin-dependent 3',5'-cyclic nucleotide phosphodiesterase 1C-like [K13755; EC 3.1.4.17]
* tpcn2 (111220931): two pore calcium channel protein 2 [K14077]
* zgc:56235 (111217855): voltage-dependent anion channel protein 3 [K15041]
* vdac3 (111236499): voltage-dependent anion channel protein 3 [K15041]
* tfeb (111221652): transcription factor EB-like isoform X1 [K15590]
* 111230954: calcium release-activated calcium channel protein 1 [K16056]
* orai1b (111234147): calcium release-activated calcium channel protein 1 [K16056]
* orai2 (111217249): calcium release-activated calcium channel protein 2 [K16057]
* stim1a (111224405): stromal interaction molecule 1-like isoform X1 [K16059]
* 111239518: stromal interaction molecule 1-like isoform X1 [K16059]
* tpcn1 (111226726): two pore calcium channel protein 1 [K16896]
* 111233569: nuclear factor of activated T-cells, cytoplasmic 2-like isoform X1 [K17332]
* nfatc2a (111234926): nuclear factor of activated T-cells, cytoplasmic 2 [K17332]
* nfatc3a (111218909): nuclear factor of activated T-cells, cytoplasmic 3-like [K17333]
* nfatc3b (111235968): nuclear factor of activated T-cells, cytoplasmic 3-like [K17333]
* nfatc4 (111231079): nuclear factor of activated T-cells, cytoplasmic 4 [K17334]
* pdgfba (111216519): uncharacterized protein LOC111216519 [K17386]
* 111231503: stromal interaction molecule 2-like [K18196]
* stim2b (111233014): stromal interaction molecule 2 [K18196]
* fgf1a (111226537): putative fibroblast growth factor 1 [K18496]
* 111234449: putative fibroblast growth factor 1 [K18496]
* fgf2 (111232376): fibroblast growth factor 2 [K18497]
* 111216674: protein kinase C beta type-like isoform X1 [K19662; EC 2.7.11.13]
* prkcbb (111230195): protein kinase C beta type [K19662; EC 2.7.11.13]
* prkcg (111230118): protein kinase C gamma type-like [K19663; EC 2.7.11.13]
* mcu (111220662): calcium uniporter protein, mitochondrial [K20858]
* fgf23 (111225015): fibroblast growth factor 23 [K22428]
* 111225236: fibroblast growth factor 23-like [K22428]
* fgf21 (111219763): fibroblast growth factor 21 [K22429]
* fgf19 (111221755): fibroblast growth factor 19 isoform X1 [K22603]
* sln (111224137): sarcolipin [K22642]
* mst1 (111222897): hepatocyte growth factor-like protein [K23441]
* casq2 (111218257): calsequestrin-2-like [K23445]
* 111222686: calsequestrin-2-like [K23445]
* 111236317: triadin [K23449]
* hrc (111220246): sarcoplasmic reticulum histidine-rich calcium-binding protein [K23450]
